Organism: Medicago truncatula
Source: MtruncatulaCyc table of 20230103 (computationally predicted pathway/genome database)

Reaction steps:
1. a triacyl-sn-glycerol + H2O => a 1,2-diacyl-sn-glycerol + a fatty acid + H+ (EC 3.1.1.34, 3.1.1.3)
   enzyme: TGL1, encoded by MtrunA17_Chr1g0153271, MtrunA17_Chr1g0156891, MtrunA17_Chr1g0156901, MtrunA17_Chr1g0156911, MtrunA17_Chr1g0156921, MtrunA17_Chr1g0156931, MtrunA17_Chr1g0157001, MtrunA17_Chr1g0168851, MtrunA17_Chr1g0182811, MtrunA17_Chr1g0189891, MtrunA17_Chr1g0189901, MtrunA17_Chr1g0189911, MtrunA17_Chr1g0189921, MtrunA17_Chr1g0189931, MtrunA17_Chr1g0194871, MtrunA17_Chr1g0203061, MtrunA17_Chr1g0207891, MtrunA17_Chr1g0209171, MtrunA17_Chr1g0213771, MtrunA17_Chr2g0278271, MtrunA17_Chr2g0283191, MtrunA17_Chr2g0284921, MtrunA17_Chr2g0284931, MtrunA17_Chr2g0284941, MtrunA17_Chr2g0284951, MtrunA17_Chr2g0284981, MtrunA17_Chr2g0284991, MtrunA17_Chr2g0285001, MtrunA17_Chr2g0285031, MtrunA17_Chr2g0285041, MtrunA17_Chr2g0285051, MtrunA17_Chr2g0285061, MtrunA17_Chr2g0294301, MtrunA17_Chr2g0294311, MtrunA17_Chr2g0308201, MtrunA17_Chr2g0308211, MtrunA17_Chr2g0320671, MtrunA17_Chr2g0321991, MtrunA17_Chr2g0330781, MtrunA17_Chr3g0077571, MtrunA17_Chr3g0077581, MtrunA17_Chr3g0085231, MtrunA17_Chr3g0085881, MtrunA17_Chr3g0086641, MtrunA17_Chr3g0092131, MtrunA17_Chr3g0099151, MtrunA17_Chr3g0099161, MtrunA17_Chr3g0099231, MtrunA17_Chr3g0105401, MtrunA17_Chr3g0110381, MtrunA17_Chr3g0119931, MtrunA17_Chr3g0119941, MtrunA17_Chr3g0120001, MtrunA17_Chr3g0120021, MtrunA17_Chr3g0120031, MtrunA17_Chr3g0120041, MtrunA17_Chr3g0120861, MtrunA17_Chr3g0123741, MtrunA17_Chr3g0123751, MtrunA17_Chr3g0131321, MtrunA17_Chr3g0136411, MtrunA17_Chr3g0142921, MtrunA17_Chr3g0142941, MtrunA17_Chr4g0008851, MtrunA17_Chr4g0017431, MtrunA17_Chr4g0018561, MtrunA17_Chr4g0027521, MtrunA17_Chr4g0027531, MtrunA17_Chr4g0027561, MtrunA17_Chr4g0027571, MtrunA17_Chr4g0039301, MtrunA17_Chr4g0046151, MtrunA17_Chr4g0055691, MtrunA17_Chr4g0060811, MtrunA17_Chr4g0068441, MtrunA17_Chr5g0394731, MtrunA17_Chr5g0396511, MtrunA17_Chr5g0399641, MtrunA17_Chr5g0402171, MtrunA17_Chr5g0404141, MtrunA17_Chr5g0405821, MtrunA17_Chr5g0405831, MtrunA17_Chr5g0413111, MtrunA17_Chr5g0420811, MtrunA17_Chr5g0426241, MtrunA17_Chr5g0432081, MtrunA17_Chr5g0432101, MtrunA17_Chr5g0434621, MtrunA17_Chr5g0437421, MtrunA17_Chr5g0438621, MtrunA17_Chr5g0438631, MtrunA17_Chr5g0438641, MtrunA17_Chr5g0438751, MtrunA17_Chr5g0440501, MtrunA17_Chr5g0444401, MtrunA17_Chr6g0455661, MtrunA17_Chr6g0457921, MtrunA17_Chr6g0459361, MtrunA17_Chr6g0459371, MtrunA17_Chr6g0459381, MtrunA17_Chr6g0459391, MtrunA17_Chr6g0459401, MtrunA17_Chr6g0459411, MtrunA17_Chr6g0459421, MtrunA17_Chr6g0459431, MtrunA17_Chr6g0459921, MtrunA17_Chr6g0462811, MtrunA17_Chr6g0462821, MtrunA17_Chr6g0462831, MtrunA17_Chr6g0463261, MtrunA17_Chr6g0469511, MtrunA17_Chr6g0482891, MtrunA17_Chr6g0484931, MtrunA17_Chr7g0214711, MtrunA17_Chr7g0215961, MtrunA17_Chr7g0225611, MtrunA17_Chr7g0228261, MtrunA17_Chr7g0229581, MtrunA17_Chr7g0229591, MtrunA17_Chr7g0250081, MtrunA17_Chr7g0250091, MtrunA17_Chr7g0256711, MtrunA17_Chr7g0260671, MtrunA17_Chr7g0260681, MtrunA17_Chr7g0260691, MtrunA17_Chr7g0274991, MtrunA17_Chr7g0275001, MtrunA17_Chr7g0275011, MtrunA17_Chr7g0275021, MtrunA17_Chr7g0276561, MtrunA17_Chr8g0338691, MtrunA17_Chr8g0341001, MtrunA17_Chr8g0370951, MtrunA17_Chr8g0370961, MtrunA17_Chr8g0370971, MtrunA17_Chr8g0370981, MtrunA17_Chr8g0371471, MtrunA17_Chr8g0371481, MtrunA17_Chr8g0371491, MtrunA17_Chr8g0374101, MtrunA17_Chr8g0380031, MtrunA17_Chr8g0380041, MtrunA17_Chr8g0382001, MtrunA17_Chr8g0383671, MtrunA17_Chr8g0390731
   enzyme: lipoprotein lipase, encoded by MtrunA17_Chr8g0348961, MtrunA17_Chr8g0344391, MtrunA17_Chr4g0046011, MtrunA17_Chr4g0046001, MtrunA17_Chr4g0041311, MtrunA17_Chr2g0295381, MtrunA17_Chr2g0283561, MtrunA17_Chr1g0184261
2. a 1,2-diacyl-sn-glycerol + H2O => a 2-acylglycerol + a fatty acid + H+ (EC 3.1.1.116, 3.1.1.79, 3.1.1.34)
   enzyme: sn-1-specific diacylglycerol lipase, encoded by MtrunA17_Chr8g0348961, MtrunA17_Chr8g0344391, MtrunA17_Chr4g0046011, MtrunA17_Chr4g0046001, MtrunA17_Chr4g0041311, MtrunA17_Chr2g0295381, MtrunA17_Chr2g0283561, MtrunA17_Chr1g0184261
3. a 2-acylglycerol + H2O => glycerol + a fatty acid + H+ (EC 3.1.1.23, 3.1.1.79)
   enzyme: 2-monoacylglycerol acylhydrolase, encoded by MtrunA17_Chr2g0279171, MtrunA17_Chr2g0283561, MtrunA17_Chr3g0123881, MtrunA17_Chr4g0041311, MtrunA17_Chr4g0046001, MtrunA17_Chr4g0046011, MtrunA17_Chr5g0404171, MtrunA17_Chr6g0483621, MtrunA17_Chr7g0273621, MtrunA17_Chr8g0381981

Genes (159): MtrunA17_Chr1g0153271, MtrunA17_Chr1g0156891, MtrunA17_Chr1g0156901, MtrunA17_Chr1g0156911, MtrunA17_Chr1g0156921, MtrunA17_Chr1g0156931, MtrunA17_Chr1g0157001, MtrunA17_Chr1g0168851, MtrunA17_Chr1g0182811, MtrunA17_Chr1g0189891, MtrunA17_Chr1g0189901, MtrunA17_Chr1g0189911, MtrunA17_Chr1g0189921, MtrunA17_Chr1g0189931, MtrunA17_Chr1g0194871, MtrunA17_Chr1g0203061, MtrunA17_Chr1g0207891, MtrunA17_Chr1g0209171, MtrunA17_Chr1g0213771, MtrunA17_Chr2g0278271, MtrunA17_Chr2g0283191, MtrunA17_Chr2g0284921, MtrunA17_Chr2g0284931, MtrunA17_Chr2g0284941, MtrunA17_Chr2g0284951, MtrunA17_Chr2g0284981, MtrunA17_Chr2g0284991, MtrunA17_Chr2g0285001, MtrunA17_Chr2g0285031, MtrunA17_Chr2g0285041, MtrunA17_Chr2g0285051, MtrunA17_Chr2g0285061, MtrunA17_Chr2g0294301, MtrunA17_Chr2g0294311, MtrunA17_Chr2g0308201, MtrunA17_Chr2g0308211, MtrunA17_Chr2g0320671, MtrunA17_Chr2g0321991, MtrunA17_Chr2g0330781, MtrunA17_Chr3g0077571, MtrunA17_Chr3g0077581, MtrunA17_Chr3g0085231, MtrunA17_Chr3g0085881, MtrunA17_Chr3g0086641, MtrunA17_Chr3g0092131, MtrunA17_Chr3g0099151, MtrunA17_Chr3g0099161, MtrunA17_Chr3g0099231, MtrunA17_Chr3g0105401, MtrunA17_Chr3g0110381, MtrunA17_Chr3g0119931, MtrunA17_Chr3g0119941, MtrunA17_Chr3g0120001, MtrunA17_Chr3g0120021, MtrunA17_Chr3g0120031, MtrunA17_Chr3g0120041, MtrunA17_Chr3g0120861, MtrunA17_Chr3g0123741, MtrunA17_Chr3g0123751, MtrunA17_Chr3g0131321, MtrunA17_Chr3g0136411, MtrunA17_Chr3g0142921, MtrunA17_Chr3g0142941, MtrunA17_Chr4g0008851, MtrunA17_Chr4g0017431, MtrunA17_Chr4g0018561, MtrunA17_Chr4g0027521, MtrunA17_Chr4g0027531, MtrunA17_Chr4g0027561, MtrunA17_Chr4g0027571, MtrunA17_Chr4g0039301, MtrunA17_Chr4g0046151, MtrunA17_Chr4g0055691, MtrunA17_Chr4g0060811, MtrunA17_Chr4g0068441, MtrunA17_Chr5g0394731, MtrunA17_Chr5g0396511, MtrunA17_Chr5g0399641, MtrunA17_Chr5g0402171, MtrunA17_Chr5g0404141, MtrunA17_Chr5g0405821, MtrunA17_Chr5g0405831, MtrunA17_Chr5g0413111, MtrunA17_Chr5g0420811, MtrunA17_Chr5g0426241, MtrunA17_Chr5g0432081, MtrunA17_Chr5g0432101, MtrunA17_Chr5g0434621, MtrunA17_Chr5g0437421, MtrunA17_Chr5g0438621, MtrunA17_Chr5g0438631, MtrunA17_Chr5g0438641, MtrunA17_Chr5g0438751, MtrunA17_Chr5g0440501, MtrunA17_Chr5g0444401, MtrunA17_Chr6g0455661, MtrunA17_Chr6g0457921, MtrunA17_Chr6g0459361, MtrunA17_Chr6g0459371, MtrunA17_Chr6g0459381, MtrunA17_Chr6g0459391, MtrunA17_Chr6g0459401, MtrunA17_Chr6g0459411, MtrunA17_Chr6g0459421, MtrunA17_Chr6g0459431, MtrunA17_Chr6g0459921, MtrunA17_Chr6g0462811, MtrunA17_Chr6g0462821, MtrunA17_Chr6g0462831, MtrunA17_Chr6g0463261, MtrunA17_Chr6g0469511, MtrunA17_Chr6g0482891, MtrunA17_Chr6g0484931, MtrunA17_Chr7g0214711, MtrunA17_Chr7g0215961, MtrunA17_Chr7g0225611, MtrunA17_Chr7g0228261, MtrunA17_Chr7g0229581, MtrunA17_Chr7g0229591, MtrunA17_Chr7g0250081, MtrunA17_Chr7g0250091, MtrunA17_Chr7g0256711, MtrunA17_Chr7g0260671, MtrunA17_Chr7g0260681, MtrunA17_Chr7g0260691, MtrunA17_Chr7g0274991, MtrunA17_Chr7g0275001, MtrunA17_Chr7g0275011, MtrunA17_Chr7g0275021, MtrunA17_Chr7g0276561, MtrunA17_Chr8g0338691, MtrunA17_Chr8g0341001, MtrunA17_Chr8g0370951, MtrunA17_Chr8g0370961, MtrunA17_Chr8g0370971, MtrunA17_Chr8g0370981, MtrunA17_Chr8g0371471, MtrunA17_Chr8g0371481, MtrunA17_Chr8g0371491, MtrunA17_Chr8g0374101, MtrunA17_Chr8g0380031, MtrunA17_Chr8g0380041, MtrunA17_Chr8g0382001, MtrunA17_Chr8g0383671, MtrunA17_Chr8g0390731, MtrunA17_Chr8g0348961, MtrunA17_Chr8g0344391, MtrunA17_Chr4g0046011, MtrunA17_Chr4g0046001, MtrunA17_Chr4g0041311, MtrunA17_Chr2g0295381, MtrunA17_Chr2g0283561, MtrunA17_Chr1g0184261, MtrunA17_Chr2g0279171, MtrunA17_Chr3g0123881, MtrunA17_Chr5g0404171, MtrunA17_Chr6g0483621, MtrunA17_Chr7g0273621, MtrunA17_Chr8g0381981

Pathway name: triacylglycerol degradation

Identifier: LIPAS-PWY
Synonyms: triacylglyceride degradation; triacylglycerol hydrolysis; lipolysis
Pathway class: Fatty Acid and Lipid Degradation
Linked pathways: a 1-monoglyceride -> monoacylglycerol metabolism; a triglyceride -> diacylglycerol and triacylglycerol biosynthesis
Evidence in the reference record: computational

Summary (from the reference record of this pathway):
Triacylglycerol (TAG) degradation is critical to many plants for which lipids rather than carbohydrates are the major seed storage reserves. The breakdown of the seed storage lipid provides carbon skeletons and energy that can drive postgerminative plant growth before the plant root system and photosynthetic capacity are fully established. TAG degradation occurs in the seed oil body where TAG is deposited and stored. The liberated free fatty acids are transported to glyoxysomes where they are converted to acetyl-CoAs via the beta oxidation pathway (fatty acid β-oxidation II (peroxisome)). The acetyl-CoAs are eventually converted to carbohydrates via glyoxylate cycle (superpathway of glyoxylate cycle and fatty acid degradation). It is generally thought that the hydrolytic attack of TAG primarily occurs at the sn-1 or sn-3 positions but not the sn-2 position. Sn-2 monoacylglycerols are naturally racemized to sn-1 monoacylglycerols to be completely hydrolyzed by monoacylglycerol lipases (pg255 in). Despite the importance of the pathway for plants, there is still not much known about the plant enzymes and genes of the pathway, especially di- and mono-acylglycerol lipases. To date, only an Arabidopsis triacylglycerol lipase has been biochemically and genetically proven to play a role in the breakdown of seed storage TAG during seed germination.
